# Serratia marcescens SM39

Carbohydrate-active enzymes of this genome, by CAZy family (locus or protein name [GenBank protein]).
Taxonomy ID: 1334564
Lineage: cellular organisms; Bacteria; Pseudomonadati; Pseudomonadota; Gammaproteobacteria; Enterobacterales; Yersiniaceae; Serratia; Serratia marcescens
Glycoside Hydrolases (GH) in 54 proteins; GlycosylTransferases (GT) in 48 proteins; Carbohydrate Esterases (CE) in 3 proteins; Auxiliary Activitys (AA) in 2 proteins; Carbohydrate-Binding Modules (CBM) in 12 proteins

GH1 (4): SM39_4885 (AscB) [BAO36782.1]; SM39_4374 (BglB) [BAO36301.1]; SM39_0155 (BglA) [BAO32221.1]; SM39_1935 (BglA) [BAO33962.1]
GH2 (2): SM39_2664 (LacZ) [BAO34657.1]; SM39_1446 (EbgA) [BAO33489.1]
GH3 (3): SM39_0800 (BglX) [BAO32853.1]; SM39_1732 [BAO33762.1]; SM39_1395 (NagZ) [BAO33440.1]
GH4 (2): SM39_4040 [BAO35978.1]; SM39_1483 [BAO33526.1]
GH8 (1): SM39_4351 (BcsZ) [BAO36280.1]
GH13 (3): SM39_4815 (TreC) [BAO36729.1]; SM39_0826 (AmyA) [BAO32878.1]; SM39_4430 (MalS) [BAO36353.1]
GH18 (2): SM39_4365 (ChiA) [BAO36292.1]; SM39_2198 [BAO34217.1]
GH18+CBM12 (1): SM39_0641 (ChiC) [BAO32699.1]
GH18+CBM5 (1): SM39_3089 (ChiB) [BAO35061.1]
GH20 (2): SM39_0650 (ChB) [BAO32708.1]; SM39_4819 [BAO36733.1]
GH23 (8): SM39_3635 (MltC) [BAO35584.1]; SM39_3683 [BAO35628.1]; SM39_1594 [BAO33631.1]; SM39_5016 (SlT) [BAO36911.1]; SM39_0223 [BAO32290.1]; SM39_3255 [BAO35219.1]; SM39_pSMC2_30 [BAO36999.1]; SM39_pSMC2_29 (fragment) [BAO36998.1]
GH23+CBM50+CBM50 (1): SM39_0190 (MltD) [BAO32257.1]
GH24 (5): SM39_4595 [BAO36514.1]; SM39_2852 [BAO34833.1]; SM39_0552 [BAO32614.1]; SM39_0176 [BAO32242.1]; SM39_1263 [BAO33310.1]
GH31 (1): SM39_3203 [BAO35170.1]
GH32 (2): SM39_3672 (ScrB) [BAO35619.1]; SM39_1548 (CscA) [BAO33588.1]
GH63 (1): SM39_1443 [BAO33486.1]
GH73 (1): SM39_2424 (FlgJ) [BAO34430.1]
GH77 (1): SM39_4085 (MalQ) [BAO36022.1]
GH102 (1): SM39_3413 (MltA) [BAO35374.1]
GH103 (2): SM39_3000 (MltB) [BAO34977.1]; SM39_2226 [BAO34243.1]
GH186 (1): SM39_1339 (MdoG) [BAO33385.1]
GHnc (3): SM39_1254 [BAO33301.1]; SM39_2529 [BAO34527.1]; SM39_1380 [BAO33425.1]
GT1 (1): SM39_0025 [BAO32095.1]
GT2 (10): SM39_1616 (ArnC) [BAO33652.1]; SM39_4544 (WaaE) [BAO36463.1]; SM39_1340 (MdoH) [BAO33386.1]; SM39_3004 (HmsR) [BAO34980.1]; SM39_2285 [BAO34300.1]; SM39_2350 [BAO34361.1]; SM39_4353 (BcsA) [BAO36282.1]; SM39_2348 [BAO34359.1]; SM39_1043 [BAO33092.1]; SM39_2643 [BAO34637.1]
GT4 (8): SM39_2349 [BAO34360.1]; SM39_4554 [BAO36473.1]; SM39_1044 (WbbO) [BAO33093.1]; SM39_1020 [BAO33069.1]; SM39_1023 [BAO33072.1]; SM39_1027 [BAO33076.1]; SM39_4547 [BAO36466.1]; SM39_4548 [BAO36467.1]
GT5 (1): SM39_4101 (GlgA) [BAO36038.1]
GT9 (5): SM39_4556 (WaaF) [BAO36475.1]; SM39_4549 (WaaQ) [BAO36468.1]; SM39_4546 [BAO36465.1]; SM39_4551 [BAO36470.1]; SM39_4555 (WaaC) [BAO36474.1]
GT19 (1): SM39_3375 (LpxB) [BAO35339.1]
GT20 (1): SM39_4906 (fragment) [BAO36802.1]
GT26 (1): SM39_4328 (RffM) [BAO36258.1]
GT28 (1): SM39_0075 (MurG) [BAO32145.1]
GT30 (1): SM39_4545 (WaaA) [BAO36464.1]
GT35 (2): SM39_4100 (GlgP) [BAO36037.1]; SM39_4086 (MalP) [BAO36023.1]
GT44 (1): SM39_1780 (fragment) [BAO33810.1]
GT51 (4): SM39_3575 (MrcB) [BAO35527.1]; SM39_3794 (MtgA) [BAO35735.1]; SM39_4061 (MrcA) [BAO36000.1]; SM39_3396 [BAO35359.1]
GT56 (1): SM39_4330 (RffT) [BAO36260.1]
GT83 (1): SM39_1619 (ArnT) [BAO33655.1]
GT84+GH189+GH94 (1): SM39_2882 [BAO34862.1]
GT111+GT8 (1): SM39_1041 (fragment) [BAO33090.1]
GT119 (2): SM39_0074 (FtsW) [BAO32144.1]; SM39_0616 (MrdB) [BAO32675.1]
GT120 (1): SM39_4329 (WzyE) [BAO36259.1]
GT121 (2): SM39_4553 (WaaL) [BAO36472.1]; SM39_3858 [BAO35799.1]
GTnc (1): SM39_1047 [BAO33096.1]
CE4+GH153 (1): SM39_3005 (HmsF) [BAO34981.1]
CE9 (1): SM39_0644 (NagA) [BAO32702.1]
CE11 (1): SM39_0081 (LpxC) [BAO32151.1]
AA10 (1): SM39_3091 (CbP) [BAO35063.1]
AA10+CBM73 (1): SM39_0438 [BAO32502.1]
CBM34+GH13 (1): SM39_0365 (MalZ) [BAO32430.1]
CBM48+GH13 (2): SM39_4103 (GlgX) [BAO36040.1]; SM39_4104 (GlgB) [BAO36041.1]
CBM50 (4): SM39_2318 [BAO34331.1]; SM39_2246 [BAO34262.1]; SM39_0143 (NlpD) [BAO32212.1]; SM39_3464 [BAO35422.1]
CBM50+CBM50 (1): SM39_4707 (AmiB) [BAO36623.1]